Organism: Mus musculus (translated from human by orthology)

Regulation collected from pathway and interaction resources:
Ly96 (Lymphocyte antigen 96) activates [this gene product] [BioGRID, CellCall, Cui2007, DIP, HINT, HPMR, HPRD, InnateDB, IntAct, KEGG, Lit-BM-17, Macrophage, SPIKE, Wang; PMID 10359581, 11976338, 19060881, 19252480, 22474354, 22532668, 11160242, 11435474, 11593030, 12960171, 15557191, 15694388, 15728506, 16272300, 17803912, 20547845, 22433852, 23055527, 15175334, 14607928, 17056597, 24097189, 17535871]
[this gene product] ([this gene product]) activates [this gene product] [HINT, InnateDB, IntAct, SIGNOR; PMID 19252480, 22139835, 22474354, 23055527, 23059983, 23155421, 31319868, 22664090, 24352680]
Hmgb1 (High mobility group protein B1) activates [this gene product] [CellTalkDB, Cellinker, HINT, HPRD, IntAct, KEGG, Reactome, SIGNOR; PMID 20348922, 23519706, 20067962, 20547845, 16267105]
Cd14 (Monocyte differentiation antigen CD14) activates [this gene product] [CellTalkDB, Cui2007, HPRD, InnateDB, KEGG, Macrophage, Reactome, SPIKE, Wang; PMID 32196115, 12196527, 11745332, 17535871]
Irak4 (Interleukin-1 receptor-associated kinase 4) acts on [this gene product] [CellTalkDB, HINT, InnateDB, Macrophage, Reactome; PMID 32196115, 21220427, 21829704, 17635639]
Bgn (Biglycan) acts on [this gene product] [CellTalkDB, Cellinker, EMBRACE, Fantom5, ICELLNET, Ramilowski2015, STRING, Wang, connectomeDB2020, iTALK; PMID 24480070, 16025156, 23350913]
Dcn (Decorin) acts on [this gene product] [Cellinker, ICELLNET, InnateDB, connectomeDB2020; PMID 23350913, 22087031]
Defb3 (Beta-defensin 3) acts on [this gene product] [CellTalkDB, Fantom5, HPRD, ICELLNET, Ramilowski2015, connectomeDB2020, iTALK; PMID 12411706, 19735472]
Defb5 (Beta-defensin 5) acts on [this gene product] [CellTalkDB, Fantom5, HPRD, ICELLNET, Ramilowski2015, connectomeDB2020, iTALK; PMID 12411706, 19735472]
Defb8 acts on [this gene product] [CellTalkDB, Fantom5, HPRD, ICELLNET, Ramilowski2015, connectomeDB2020, iTALK; PMID 12411706, 19735472]
Fga (Fibrinogen alpha chain) acts on [this gene product] [CellTalkDB, Reactome, connectomeDB2020; PMID 32196115, 24661950]
Fgb (Fibrinogen beta chain) acts on [this gene product] [CellTalkDB, Reactome, connectomeDB2020; PMID 32196115, 24661950]
Fgg (Fibrinogen gamma chain) acts on [this gene product] [CellTalkDB, Reactome, connectomeDB2020; PMID 32196115, 24661950]
Hsp90b1 (Endoplasmin) acts on [this gene product] [CellTalkDB, Fantom5, HPRD, InnateDB, iTALK; PMID 11912201, 11584270]
Irak1 (Interleukin-1 receptor-associated kinase 1) activates [this gene product] [Cui2007, HPRD, InnateDB, Macrophage, PhosphoPoint, Wang; PMID 9625770, 17635639]
Rnf216 (E3 ubiquitin-protein ligase RNF216) inhibits [this gene product] [BioGRID, HPRD, InnateDB, SIGNOR; PMID 29740218, 15107846]
S100a8 (Protein S100-A8) inhibits [this gene product] [CellTalkDB, EMBRACE, Fantom5, ICELLNET, Ramilowski2015, Reactome, SIGNOR, connectomeDB2020, iTALK, talklr; PMID 17767165, 28137827]
S100a9 (Protein S100-A9) activates [this gene product] [CellTalkDB, Fantom5, ICELLNET, Ramilowski2015, Reactome, SIGNOR, connectomeDB2020, iTALK, talklr; PMID 17767165, 28137827]
Sftpd (Pulmonary surfactant-associated protein D) acts on [this gene product] [CellTalkDB, Fantom5, InnateDB, STRING, iTALK; PMID 16834340, 18990700]
Spi1 (Transcription factor PU.1) acts on [this gene product] [SPIKE; PMID 10734131, 17623651]
Src (Proto-oncogene tyrosine-protein kinase Src) activates [this gene product] [InnateDB, SIGNOR; PMID 20379791, 21712022]
Syk (Tyrosine-protein kinase SYK) acts on [this gene product] [HINT, HPRD, InnateDB, PhosphoPoint; PMID 14699155, 17228323]
Angptl2 (Angiopoietin-related protein 2) acts on [this gene product] [CellChatDB, Cellinker; PMID 24478758]
Apob (Apolipoprotein B-100) acts on [this gene product] [CellTalkDB, Reactome; PMID 32196115]
Btk (Tyrosine-protein kinase BTK) acts on [this gene product] [HPRD, InnateDB, PhosphoPoint, SPIKE; PMID 12724322]
Ccn1 (CCN family member 1) acts on [this gene product] [CellTalkDB; PMID 32144270]
Cd36 (Platelet glycoprotein 4) acts on [this gene product] [InnateDB, Reactome; PMID 20037584]
Cxcl10 (C-X-C motif chemokine 10) acts on [this gene product] [Cellinker; PMID 21595283]
Hp (Haptoglobin) acts on [this gene product] [CellTalkDB; PMID 31076532]
Hspa1a (Heat shock 70 kDa protein 1A) acts on [this gene product] [CellTalkDB, Fantom5, iTALK; PMID 22528050]
Hspa1b (Heat shock 70 kDa protein 1B) acts on [this gene product] [CellTalkDB, Fantom5, iTALK; PMID 22528050]
Hspa4 acts on [this gene product] [CellTalkDB; PMID 27925208]
Irak2 (Interleukin-1 receptor-associated kinase-like 2) acts on [this gene product] [HPRD, PhosphoPoint; PMID 9625770]
Myc (Myc proto-oncogene protein) inhibits [this gene product] [SPIKE; PMID 17093053]
Prg4 acts on [this gene product] [ICELLNET, connectomeDB2020; PMID 26643105]
Prkd1 (Serine/threonine-protein kinase D1) acts on [this gene product] [PhosphoSite, iPTMnet; PMID 20557879]
Retn (Resistin) acts on [this gene product] [CellChatDB, Cellinker; PMID 30809105]
Ripk2 (Receptor-interacting serine/threonine-protein kinase 2) acts on [this gene product] [HPRD, InnateDB, PhosphoPoint; PMID 15691841]
S100a1 acts on [this gene product] [CellTalkDB, Reactome; PMID 24833748]
Sbp (Prostatic spermine-binding protein) acts on [this gene product] [CellTalkDB, Cellinker, Fantom5, ICELLNET, Ramilowski2015, connectomeDB2020, iTALK, talklr; PMID 20802527]
Tlr1 (Toll-like receptor 1) inhibits [this gene product] [HPRD, InnateDB, Wang; PMID 11932926]
Signalling regulators without a cited paper, each activates [this gene product]: Eif2ak2 [Cui2007, Wang]; Ifng, Il21, Il6, Socs1 [Wang]
Signalling regulators without a cited paper, each acts on [this gene product]: Rps27a, Uba52, Ubb, Ubc [Reactome]
Signalling regulators without a cited paper, each inhibits [this gene product]: Tlr2, Vip [Wang]
Spi1 (Transcription factor PU.1) induces transcription of [this gene product] [ARACNe-GTEx, DoRothEA-A, ExTRI, GEREDB, PAZAR, RegNetwork, TFactS, TFe, TRED, TRRUST, DoRothEA confidence A; PMID 10734131, 11780066, 16093364, 16424218, 16785240, 17495427, 18485892, 20956019, 24155397]
Ar (Androgen receptor) regulates transcription of [this gene product] [HTRIdb; PMID 20610535]
Atf3 (Cyclic AMP-dependent transcription factor ATF-3) represses transcription of [this gene product] [ExTRI, NTNU.Curated; PMID 16688168]
Cdx2 (Homeobox protein CDX-2) induces transcription of [this gene product] [ExTRI, NTNU.Curated; PMID 21862578]
Cebpd (CCAAT/enhancer-binding protein delta) induces transcription of [this gene product] [ExTRI, NTNU.Curated; PMID 23575666]
Foxo1 (Forkhead box protein O1) induces transcription of [this gene product] [ExTRI, NTNU.Curated; PMID 21045807]
Hif1a (Hypoxia-inducible factor 1-alpha) induces transcription of [this gene product] [ExTRI, NTNU.Curated, TFe, DoRothEA confidence A; PMID 20002786]
Irf3 (Interferon regulatory factor 3) induces transcription of [this gene product] [TRRUST, DoRothEA confidence D; PMID 22208359]
Irf4 (Interferon regulatory factor 4) induces transcription of [this gene product] [ExTRI, NTNU.Curated; PMID 16093364]
Irf8 (Interferon regulatory factor 8) induces transcription of [this gene product] [ARACNe-GTEx, HOCOMOCO, TRRUST, DoRothEA confidence B; PMID 10734131]
Nr1d1 (Nuclear receptor subfamily 1 group D member 1) represses transcription of [this gene product] [ExTRI, GOA, HTRI, HTRIdb, NTNU.Curated, DoRothEA confidence D; PMID 18511497]
Nr1h3 (Oxysterols receptor LXR-alpha) induces transcription of [this gene product] [ExTRI, NTNU.Curated; PMID 17540978]
Sp1 induces transcription of [this gene product] [ExTRI, NTNU.Curated; PMID 17233566]
Zfp160 represses transcription of [this gene product] [TRRUST, DoRothEA confidence D; PMID 19846881]
Binding partners, no direction known: Egfr [InnateDB, SPIKE; PMID 17126326]; Hspd1 [AlzPathway, Wang; PMID 19388207]; Irf6 [Cui2007, Wang]; Mal [InnateDB, SPIKE; PMID 22485159, 11544529]; Mbl2 [HINT, InnateDB; PMID 19840833, 21383675]; Nox4 [HINT, HPRD, InnateDB, IntAct; PMID 15356101, 17064675]; Sftpa1 [InnateDB, Wang; PMID 16754682]; Sigirr [HINT, HPRD, InnateDB; PMID 12925853, 15866876]; Tlr5 [HPRD, InnateDB; PMID 12794153]; Tmed7 [HINT, InnateDB; PMID 14517278, 14519765]; Tollip [Cui2007, HINT, HPRD, InnateDB, Macrophage, SPIKE, Wang; PMID 11441107, 11751856, 17635639, 16713569]

Target: Tlr4
Identifier: Q9QUK6
Protein name: Toll-like receptor 4